LPS lipid A biosynthesis in Niastella vici

Class: Bacterial outer membrane biogenesis. Proteins placed by automatic annotation (unreviewed entries).

Member: UDP-3-O-(3-hydroxymyristoyl)glucosamine N-acyltransferase (EC 2.3.1.191). Genes: lpxD (A3860_04225, A0A1V9FRH4)
  a UDP-3-O-[(3R)-3-hydroxyacyl]-alpha-D-glucosamine + a (3R)-hydroxyacyl-[ACP] = a UDP-2-N,3-O-bis[(3R)-3-hydroxyacyl]-alpha-D-glucosamine + holo-[ACP] + H(+) [RHEA:53836]
